Organism: Halonotius pteroides. Proteins placed by automatic annotation (unreviewed entries).

Sub-pathway: protoheme from protoporphyrin-IX
Step 1 of 1: protoporphyrin ferrochelatase (EC 4.98.1.1). Genes: hemH (DP106_08390, A0A3A6Q9C0)
  heme b + 2 H(+) = protoporphyrin IX + Fe(2+) [RHEA:22584]

Pathway: protoheme biosynthesis (porphyrin-containing compound metabolism) in Halonotius pteroides.
